L-arginine biosynthesis in Limosilactobacillus panis DSM 6035

Class: Amino-acid biosynthesis. Proteins placed by automatic annotation (unreviewed entries).

Sub-pathway: carbamoyl phosphate from bicarbonate
Step 1 of 1: carbamoyl-phosphate synthase (glutamine-hydrolyzing) (EC 6.3.5.5). Genes: carA (FD32_GL000638, A0A0R1X6G1)
  hydrogencarbonate + L-glutamine + 2 ATP + H2O = carbamoyl phosphate + L-glutamate + 2 ADP + phosphate + 2 H(+) [RHEA:18633]
  L-glutamine + H2O = L-glutamate + NH4(+) [RHEA:15889]
Step 1 of 1: carbamoyl-phosphate synthase (glutamine-hydrolyzing) (EC 6.3.5.5); carbamoyl-phosphate synthase (ammonia) (EC 6.3.4.16). Genes: carB (FD32_GL000637, A0A0R1X6L3)
  hydrogencarbonate + L-glutamine + 2 ATP + H2O = carbamoyl phosphate + L-glutamate + 2 ADP + phosphate + 2 H(+) [RHEA:18633]
  hydrogencarbonate + NH4(+) + 2 ATP = carbamoyl phosphate + 2 ADP + phosphate + 2 H(+) [RHEA:18029]

Sub-pathway: L-arginine from L-ornithine and carbamoyl phosphate
Step 2 of 3: argininosuccinate synthase (EC 6.3.4.5). Genes: argG (FD32_GL001154, A0A0R1XCC1)
  L-citrulline + L-aspartate + ATP = 2-(N(omega)-L-arginino)succinate + AMP + diphosphate + H(+) [RHEA:10932]
Step 3 of 3: argininosuccinate lyase (EC 4.3.2.1). Genes: argH (FD32_GL001153, A0A0R1X573)
  2-(N(omega)-L-arginino)succinate = fumarate + L-arginine [RHEA:24020]

Not placed at a step:
Other members. Genes: argR (FD32_GL000564, A0A0R1XBV5), argR (FD32_GL000771, A0A0R1XIN1)
